Phosphatidylinositol phosphate biosynthesis in Pseudarthrobacter phenanthrenivorans Sphe3

Class: Phospholipid metabolism. Proteins placed by automatic annotation (unreviewed entries).

Member. Genes: Asphe3_20450 (F0M2J0)
  a CDP-1,2-diacyl-sn-glycerol + 1D-myo-inositol 3-phosphate = a 1,2-diacyl-sn-glycero-3-phospho-(1D-myo-inositol-3-phosphate) + CMP + H(+) [RHEA:60504]
  1,2-di-(9Z-octadecenoyl)-sn-glycero-3-cytidine-5'-diphosphate + 1D-myo-inositol 3-phosphate = 1,2-di-(9Z-octadecenoyl)-sn-glycero-3-phospho-(1D-myo-inositol-3-phosphate) + CMP + H(+) [RHEA:61216]
